violdelphin biosynthesis

Organism: Eucalyptus grandis
Source: EgrandisCyc enzyme list, placed on PMN pathways by enzyme name (computationally predicted pathway/genome database)

Steps:
1. UDP-β-L-rhamnose + delphinidin-3-O-β-D-glucoside => delphinidin 3-rutinoside + UDP + H+ (EC 2.4.1.-; RXN-15350)
   no enzyme is linked to this step in the database
2. delphinidin 3-rutinoside + 1-O-4-hydroxybenzoyl-β-D-glucose => delphinidin 3-O-rutinoside-7-O-glucoside + 4-hydroxybenzoate (EC 2.4.1.-; RXN-15351)
   no enzyme is linked to this step in the database
3. delphinidin 3-O-rutinoside-7-O-glucoside + 1-O-4-hydroxybenzoyl-β-D-glucose => delphinidin 3-O-rutinoside-7-O-(6-O-(p-hydroxybenzoyl)-glucoside) + D-glucopyranose (EC 2.3.1.-; RXN-15352)
   enzyme: delphinidin3-rutinoside 7-glucoside acyltransferase, encoded by Eucgr.G01198, Eucgr.G01115, Eucgr.G01197, Eucgr.G01116, Eucgr.G01192, Eucgr.G01117, Eucgr.G01232, Eucgr.G01195, Eucgr.G01202, Eucgr.G01118, Eucgr.G01201, Eucgr.G01114, Eucgr.G01194, Eucgr.G01229, Eucgr.G01200, Eucgr.L01608, Eucgr.L01610, Eucgr.I01035, Eucgr.I01043, Eucgr.I01037, Eucgr.I01044, Eucgr.I01040, Eucgr.I01038, Eucgr.I00690, Eucgr.I01041, Eucgr.I01034, Eucgr.I01039, Eucgr.I01042, Eucgr.C00147, Eucgr.C02352, Eucgr.C00146
4. delphinidin 3-O-rutinoside-7-O-(6-O-(p-hydroxybenzoyl)-glucoside) + 1-O-4-hydroxybenzoyl-β-D-glucose => delphinidin 3-O-rutinoside-7-O-(6-O-(4-O-(glucosyl)-oxybenzoyl)-glucoside) + 4-hydroxybenzoate + H+ (EC 2.4.1.-; RXN-15353)
   no enzyme is linked to this step in the database
5. delphinidin 3-O-rutinoside-7-O-(6-O-(4-O-(glucosyl)-oxybenzoyl)-glucoside) + 1-O-4-hydroxybenzoyl-β-D-glucose => violdelphin + D-glucopyranose (EC 2.3.1.-; RXN-15354)
   enzyme: delphinidin 3-O-rutinoside-7-O-(6-O-(4-O-(glucosyl)-oxybenzoyl)-glucoside acyltransferase, encoded by Eucgr.G01198, Eucgr.G01115, Eucgr.G01197, Eucgr.G01116, Eucgr.G01192, Eucgr.G01117, Eucgr.G01232, Eucgr.G01195, Eucgr.G01202, Eucgr.G01118, Eucgr.G01201, Eucgr.G01114, Eucgr.G01194, Eucgr.G01229, Eucgr.G01200, Eucgr.L01608, Eucgr.L01610, Eucgr.I01035, Eucgr.I01043, Eucgr.I01037, Eucgr.I01044, Eucgr.I01040, Eucgr.I01038, Eucgr.I00690, Eucgr.I01041, Eucgr.I01034, Eucgr.I01039, Eucgr.I01042, Eucgr.C00147, Eucgr.C02352, Eucgr.C00146

Genes (31): Eucgr.G01198, Eucgr.G01115, Eucgr.G01197, Eucgr.G01116, Eucgr.G01192, Eucgr.G01117, Eucgr.G01232, Eucgr.G01195, Eucgr.G01202, Eucgr.G01118, Eucgr.G01201, Eucgr.G01114, Eucgr.G01194, Eucgr.G01229, Eucgr.G01200, Eucgr.L01608, Eucgr.L01610, Eucgr.I01035, Eucgr.I01043, Eucgr.I01037, Eucgr.I01044, Eucgr.I01040, Eucgr.I01038, Eucgr.I00690, Eucgr.I01041, Eucgr.I01034, Eucgr.I01039, Eucgr.I01042, Eucgr.C00147, Eucgr.C02352, Eucgr.C00146

Identifier: PWY-7458
Pathway class: Anthocyanin Biosynthesis
Linked pathways: delphinidin-3-O-β-D-glucoside -> anthocyanin biosynthesis (delphinidin 3-O-glucoside)
Expected taxonomic range: Magnoliopsida
Expected taxonomic range: Magnoliopsida
References: PMID 19554240, 7763601, 17174991, 12353624, 20971893, 22673029, 24179131

Summary (from the reference record of this pathway):
The occurrence of 7-polyacylated anthocyanins as the main pigments inducing blue color(s) in flowers has been reported from various plant families [PMID 19554240]. Many of them are delphinidin derivatives which have been found in the Campanulaceae family, for instance violdelphin (this pathway) [PMID 7763601], campanin [PMID 7763601] and platyconin but also in the Asteracea family where cinerarin dominates and the Goodeniaceae family with Leschenaultia blue anthocyanin 1 as the principal blue flower pigment [PMID 17174991]. The formation and color depth of the blue hues depend on the developmental stage of the sepals during anthesis [PMID 12353624] or the genetic constitution of the plants which in turn reflects the activation and specificities of the involved enzymes. The formation of delphinidin 3-O-rutinoside from delphinidin-3-O-β-D-glucoside is considered the first committed step in the violdelphin biosynthesis followed by the crucial step of the 7-O-glucosylation of the delphinidin 3-rutinoside to yield delphinidin 3-O-rutinoside-7-O-glucoside [PMID 20971893, 22673029]. The anthocyanin 3,7-diglucosides are also the initial point for the biosynthesis of pigments other than delphinidin derivatives (see cyanidin 3,7-diglucoside polyacylation biosynthesis). The noteworthiness of this pathway is the utilization of one acyl-glucose donor, i.e. 1-O-4-hydroxybenzoyl-β-D-glucose by both glucosyltransferases and acetyltransferases which further furnish the delphinidin 7-O-side chain. The donor provides both glucosyl- and p-hydroxybenzoyl groups and in doing so serves as a zwitter donor in the violdelphin biosynthesis [PMID 24179131]. The two acylation steps in the pathway, i.e. the conversion of delphinidin 3-O-rutinoside-7-O-glucoside to delphinidin 3-O-rutinoside-7-O-(6-O-(p-hydroxybenzoyl)-glucoside) and delphinidin 3-O-rutinoside-7-O-(6-O-(4-O-(glucosyl)-oxybenzoyl)-glucoside) to violdelphin have been demonstrated in crude extracts from sepals of Delphinium grandiflorum. Although the cDNA (SCPL2) for the acyl-glucose dependent anthocyanin glucoside(s) acyltransferase was obtained the expression in an recombinant organism failed but its molecular function could be confirmed in vivo in white Delphinium varieties where the gene was absent [PMID 24179131]. Two cDNA's encoding for the acyl-glucose dependent anthocyanin 7-O-(6-O-(p-hydroxybenzoyl)-glucoside) glucosyltransferase catalyzing the conversion of delphinidin 3-O-rutinoside-7-O-(6-O-(p-hydroxybenzoyl)-glucoside) to delphinidin 3-O-rutinoside-7-O-(6-O-(4-O-(glucosyl)-oxybenzoyl)-glucoside) were also isolated, expressed in E. coli and biochemically identified. Both, glucosyltransferase and acyltransferase were localized to the vacuole which coincides with the localization of violdelphin [PMID 24179131] and the occurrence of other enzymes of the pathway [PMID 20971893, 22673029].
